RNA biosynthesis > transcriptional regulation > Homeobox  transcription factor superfamily > transcription factor (PHD)
Saccharum spontaneum, MapMan bin assignment (PLAZA 5.0)

Identifier: 15.5.3.8
Parent bin: RNA biosynthesis > transcriptional regulation > Homeobox  transcription factor superfamily

Genes assigned to this bin (10):
- Sspon.07G0022560-1B
- Sspon.07G0022560-2P
- Sspon.07G0022560-1P
- Sspon.04G0029020-1B
- Sspon.04G0034160-2D
- Sspon.07G0022560-2C
- Sspon.04G0034160-1C
- Sspon.07G0004120-2B
- Sspon.07G0004110-2D
- Sspon.07G0004110-1A
